Protein homeostasis > ubiquitin-proteasome system > 26S proteasome > 19S regulatory particle > non-ATPase components > regulatory component RPN2
Tarenaya hassleriana, MapMan bin assignment (PLAZA 5.0)

Identifier: 19.2.5.2.2.2
Parent bin: Protein homeostasis > ubiquitin-proteasome system > 26S proteasome > 19S regulatory particle > non-ATPase components

Genes assigned to this bin (2):
- THA.LOC104801046
- THA.LOC104826112
